# Multi-process regulation > Programmed Cell Death (PCD) system > BON-interacting PCD co-suppressor (BAP)

Organism: Lactuca sativa
Source: MapMan bin assignment (PLAZA 5.0)

Genes assigned to this bin (1):
- Lsat_1_v5_gn_3_136181

Identifier: 27.2.6
Parent bin: Multi-process regulation > Programmed Cell Death (PCD) system
